A KEGG organism pathway
Organism: Niabella soli (Prokaryotes > Bacteria > Bacteroidota > Niabella)
The steps and any description are KEGG's general ones. This genome's genes are matched to them by orthology.

Reaction sequence 1
1) L-Methionine => S-Adenosyl-L-methionine. Orthophosphate + Diphosphate + S-Adenosyl-L-methionine <=> ATP + L-Methionine + H2O (R00177, EC 2.5.1.6). Catalysed by S-adenosylmethionine synthetase: NIASO_06770.
2) S-Adenosyl-L-methionine => S-Adenosyl-L-homocysteine. S-Adenosyl-L-methionine + DNA cytosine <=> S-Adenosyl-L-homocysteine + 5-Methylcytosine in DNA (R04858, EC 2.1.1.37). Catalysed by DNA (cytosine-5)-methyltransferase 1: NIASO_06660.
3) S-Adenosyl-L-homocysteine => L-Homocysteine. S-Adenosyl-L-homocysteine + H2O <=> Adenosine + L-Homocysteine (R00192, EC 3.13.2.1). Catalysed by adenosylhomocysteinase: NIASO_06390.
4) L-Serine + L-Homocysteine => L-Cystathionine. L-Serine + L-Homocysteine <=> L-Cystathionine + H2O (R01290, EC 4.2.1.22). Catalysed by cystathionine beta-synthase: NIASO_00300.

Reaction sequence 2 (genes listed for only part of it)
1) Tetrahydrofolate <=> 5,10-Methylenetetrahydrofolate. 5,10-Methylenetetrahydrofolate + Glycine + H2O <=> Tetrahydrofolate + L-Serine (R00945, EC 2.1.2.1). Catalysed by glycine hydroxymethyltransferase: glyA (NIASO_11430).
2) 5,10-Methylenetetrahydrofolate <=> 5,10-Methenyltetrahydrofolate. 5,10-Methylenetetrahydrofolate + NADP+ <=> 5,10-Methenyltetrahydrofolate + NADPH (R01220, EC 1.5.1.5). Catalysed by methylenetetrahydrofolate dehydrogenase (NADP+) / methenyltetrahydrofolate cyclohydrolase: NIASO_10680.
3) 5,10-Methenyltetrahydrofolate <=> 10-Formyltetrahydrofolate. 5,10-Methenyltetrahydrofolate + H2O <=> 10-Formyltetrahydrofolate + H+ (R01655, EC 3.5.4.9). Catalysed by methylenetetrahydrofolate dehydrogenase (NADP+) / methenyltetrahydrofolate cyclohydrolase: NIASO_10680.
4) 10-Formyltetrahydrofolate <=> Tetrahydrofolate. Reaction R00943. No gene is listed for this step.

Further reactions
L-Cystathionine => L-Cysteine. L-Cystathionine + H2O <=> L-Cysteine + Ammonia + 2-Oxobutanoate (R01001, EC 4.4.1.1). Catalysed by cystathionine gamma-lyase: NIASO_17005.
5-Methyltetrahydrofolate <=> Tetrahydrofolate. 5-Methyltetrahydrofolate + L-Homocysteine <=> Tetrahydrofolate + L-Methionine (R00946, EC 2.1.1.13). Catalysed by 5-methyltetrahydrofolate--homocysteine methyltransferase: NIASO_12735, NIASO_12745.
Tetrahydrofolate <=> 5,10-Methylenetetrahydrofolate. [Protein]-S8-aminomethyldihydrolipoyllysine + Tetrahydrofolate <=> Dihydrolipoylprotein + 5,10-Methylenetetrahydrofolate + Ammonia (R04125, EC 2.1.2.10). Catalysed by glycine cleavage system T protein (aminomethyltransferase): NIASO_15120.
5,10-Methylenetetrahydrofolate <=> Dihydrofolate. dUMP + 5,10-Methylenetetrahydrofolate <=> Dihydrofolate + dTMP (R02101, EC 2.1.1.45). Catalysed by thymidylate synthase: NIASO_03735.
Dihydrofolate <=> Tetrahydrofolate. Tetrahydrofolate + NAD+ <=> Dihydrofolate + NADH + H+ (R00936, EC 1.5.1.3). Catalysed by dihydrofolate reductase: NIASO_03750.
Dihydrofolate <=> Tetrahydrofolate. Tetrahydrofolate + NADP+ <=> Dihydrofolate + NADPH + H+ (R00939, EC 1.5.1.3). Catalysed by dihydrofolate reductase: NIASO_03750.
5,10-Methylenetetrahydrofolate => 5-Methyltetrahydrofolate. 5-Methyltetrahydrofolate + NAD+ <=> 5,10-Methylenetetrahydrofolate + NADH + H+ (R07168, EC 1.5.1.54). Catalysed by methylenetetrahydrofolate reductase (NADH): NIASO_14930.
5,10-Methenyltetrahydrofolate => Folinic acid. Folinic acid <=> 5,10-Methenyltetrahydrofolate + H2O (R02300, EC 2.1.2.10). Catalysed by glycine cleavage system T protein (aminomethyltransferase): NIASO_15120.
Folinic acid => 5,10-Methenyltetrahydrofolate. ATP + Folinic acid + H+ <=> ADP + Orthophosphate + 5,10-Methenyltetrahydrofolate (R02301, EC 6.3.3.2). Catalysed by 5-formyltetrahydrofolate cyclo-ligase: NIASO_04550.
5,10-Methenyltetrahydrofolate => Tetrahydrofolate. 5'-Phosphoribosylglycinamide + 5,10-Methenyltetrahydrofolate + H2O <=> 5'-Phosphoribosyl-N-formylglycinamide + Tetrahydrofolate (R04326, EC 2.1.2.2). Catalysed by phosphoribosylglycinamide formyltransferase 1: NIASO_14330.
10-Formyltetrahydrofolate => Tetrahydrofolate. 10-Formyltetrahydrofolate + H2O <=> Formate + Tetrahydrofolate (R00944, EC 3.5.1.10). Catalysed by formyltetrahydrofolate deformylase: NIASO_01150.
10-Formyltetrahydrofolate <=> Tetrahydrofolate. 10-Formyltetrahydrofolate + 5'-Phosphoribosylglycinamide <=> Tetrahydrofolate + 5'-Phosphoribosyl-N-formylglycinamide (R04325, EC 2.1.2.2). Catalysed by phosphoribosylglycinamide formyltransferase 1: NIASO_14330.
10-Formyltetrahydrofolate <=> Tetrahydrofolate. 10-Formyltetrahydrofolate + 1-(5'-Phosphoribosyl)-5-amino-4-imidazolecarboxamide <=> Tetrahydrofolate + 1-(5'-Phosphoribosyl)-5-formamido-4-imidazolecarboxamide (R04560, EC 2.1.2.3). Catalysed by phosphoribosylaminoimidazolecarboxamide formyltransferase / IMP cyclohydrolase: NIASO_13380.
Folate => Tetrahydrofolate. Tetrahydrofolate + 2 NAD+ <=> Folate + 2 NADH + 2 H+ (R00937, EC 1.5.1.3). Catalysed by dihydrofolate reductase: NIASO_03750.
Folate => Tetrahydrofolate. Tetrahydrofolate + 2 NADP+ <=> Folate + 2 NADPH + 2 H+ (R00940, EC 1.5.1.3). Catalysed by dihydrofolate reductase: NIASO_03750.
Folate <=> Dihydrofolate. Dihydrofolate + NAD+ <=> Folate + NADH + H+ (R02235, EC 1.5.1.3). Catalysed by dihydrofolate reductase: NIASO_03750.
Folate <=> Dihydrofolate. Dihydrofolate + NADP+ <=> Folate + NADPH + H+ (R02236, EC 1.5.1.3). Catalysed by dihydrofolate reductase: NIASO_03750.

Other genes on the map
NIASO_02200: glycine dehydrogenase [K00281; EC 1.4.4.2]
NIASO_08945: dihydrolipoyl dehydrogenase [K00382; EC 1.8.1.4]
NIASO_13710: glycine cleavage system protein H [K02437]

This pathway is One carbon pool by folate - Niabella soli.
KEGG pathway nso00670
Class: Metabolism > Metabolism of cofactors and vitamins

Modules complete in this genome
Methionine degradation (M00035)
Cysteine biosynthesis, homocysteine + serine => cysteine (M00338)
Glycine cleavage system (M00621)
